Organism: Mus musculus (translated from human by orthology)

Regulation collected from pathway and interaction resources:
- Foxp3 (Forkhead box protein P3) regulates transcription of [this gene product] [HTRIdb; PMID 20554955]

Target: Pcnx3
Identifier: Q8VI59
Protein name: Pecanex-like protein 3